RNA polymerase in Tritonibacter mobilis F1926

Genome GCF_000376545.2 (Alphaproteobacteria); 6 of 16 orthologous groups present.

- RpoA, DNA-directed RNA polymerase, alpha subunit/40 kD subunit (COG0202): K529_RS01130 (WP_005621805.1, 338 aa)
- RpoB, DNA-directed RNA polymerase, beta subunit/140 kD subunit (COG0085): K529_RS00885 (WP_005621057.1, 1379 aa)
- RpoC, DNA-directed RNA polymerase, beta' subunit/160 kD subunit (COG0086): K529_RS00890 (WP_005621059.1, 1410 aa)
- RpoD, DNA-directed RNA polymerase, sigma subunit (sigma70/sigma32) (COG0568): K529_RS02055 (WP_005623195.1, 292 aa), K529_RS03195 (WP_005627317.1, 664 aa), K529_RS10575 (WP_005630124.1, 298 aa)
- RpoE, DNA-directed RNA polymerase specialized sigma subunit, sigma24 family (COG1595): K529_RS01845 (WP_198528109.1, 173 aa), K529_RS02980 (WP_110590710.1, 206 aa), K529_RS10625 (WP_005630402.1, 176 aa), K529_RS13315 (WP_216012644.1, 264 aa), K529_RS13325 (WP_005622782.1, 185 aa), K529_RS16325 (WP_005614103.1, 176 aa), K529_RS18375 (WP_005611977.1, 292 aa), K529_RS18930 (WP_040643909.1, 164 aa)
- RpoZ, DNA-directed RNA polymerase, subunit K/omega (COG1758): K529_RS12335 (WP_005615037.1, 117 aa)
Not found in this genome: RpoE (COG3343), RpoEps (COG5503), RpoF (COG1460), RpoN (COG1508), FliA (COG1191), RPB5 (COG2012), RPB7 (COG1095), RPB9 (COG1594), RPB11 (COG1761), RPC10 (COG1996)
